# Parkinson disease - Loxodonta africana (African savanna elephant)
KEGG pathway lav05012
Organism: Loxodonta africana (African savanna elephant) (Eukaryotes > Animals > Mammals > Proboscidea)
Projected from a reference pathway through KEGG orthologs, so not all of it need apply to this organism.
Class: Human Diseases > Neurodegenerative disease

Interactions and regulation (reference wiring, genes placed by orthology):
  Key: -> activation, -| inhibition, => induced expression, =| repressed expression, --- binding, -+- dissociation, ..> indirect effect, -/- lost interaction, ... state change.
  UBA1/UBA7 --- UBA52 group (UBA52, RPS27A, UBB, UBC)
  PRKN -/- UBE2L3/UBE2L6/100654874 [UBE2L3]; the complex of PSMA6 group (PSMA6, PSMA2, PSMA4, PSMA7, PSMA8, PSMA5, PSMA1, PSMA3, PSMB6, PSMB7, PSMB3, PSMB2, PSMB5, PSMB1, PSMB4) + PSMC2 group (PSMC2, PSMC1, PSMC4, PSMC6, PSMC3, PSMC5, PSMD2, PSMD1, PSMD3, PSMD9, PSMD12, PSMD11, PSMD6, PSMD7, PSMD13, PSMD4, PSMD14, PSMD8, ADRM1, SEM1); SNCA; GPR37; SEPTIN5; SNCAIP
  UBE2L3/UBE2L6/100654874 [UBE2L3] --- UBA52 group
  UBA52 group --- UBA52 group
  SNCA -| the complex of PSMA6 group + PSMC2 group
  SNCA -| HSPA5
  HSPA5 -| ATF6; ERN1; EIF2AK3
  ATF6 => DDIT3
  EIF2AK3 -> EIF2S1
  EIF2S1 -> ATF4
  ATF4 => DDIT3
  ERN1 -> XBP1
  Adenosine -> ADORA2A
  ADORA2A -> GNAL/100655206 [GNAS]/100669226 [GNAS]
  GNAL/100655206 [GNAS]/100669226 [GNAS] -> ADCY5
  ADCY5 -> 3',5'-Cyclic AMP
  3',5'-Cyclic AMP -> PRKACB/PRKACA
  Calcium cation -> CALM3 group (CALM3, CALML3, CALM1, CALM2, CALML4, 100658208 [CALM])
  CALM3 group -> CAMK2G group (CAMK2G, CAMK2B, CAMK2D, CAMK2A)
  CAMK2G group -> MAPT (phosphorylation)
  PRKN -> PLCG1
  PLCG1 -> D-myo-Inositol 1,4,5-trisphosphate; Diacylglycerol
  D-myo-Inositol 1,4,5-trisphosphate -> ITPR1/ITPR2/ITPR3
  ITPR1/ITPR2/ITPR3 -> Calcium cation
  PRKN -/- MAOB/MAOA
  Dopamine -/- DRD2; DRD1
  DRD2 -/- GNAI1/GNAI3/GNAI2
  GNAI1/GNAI3/GNAI2 -/- ADCY5
  DRD1 -/- GNAL/100655206 [GNAS]/100669226 [GNAS]
  GNAL/100655206 [GNAS]/100669226 [GNAS] -/- ADCY5
  ADCY5 -/- 3',5'-Cyclic AMP
  3',5'-Cyclic AMP -/- PRKACB/PRKACA
  SNCA -| SLC18A1/SLC18A2
  Rotenone -| ND1 group (ND1, ND2, ND3, ND4, ND4L, ND5, ND6, NDUFV1, NDUFV2, NDUFV3, NDUFA1, NDUFA2, NDUFA3, COXFA4, COXFA4L2, NDUFA5, NDUFA6, NDUFA7, NDUFA8, NDUFA9, NDUFA10, NDUFAB1, NDUFA11, NDUFA12, NDUFA13, NDUFB1, NDUFB2, NDUFB3, NDUFB4, NDUFB5, NDUFB6, NDUFB7, NDUFB8, NDUFB9, NDUFB10, NDUFB11, NDUFS1, NDUFS2, NDUFS3, NDUFS4, NDUFS5, NDUFS6, NDUFS7, NDUFS8, NDUFC1, NDUFC2, 100668904 [NDUFA4], 104846185 [NDUFC1])
  Manganese -| SDHA group (SDHA, SDHB, SDHC, SDHD, 100655924 [SDHD])
  1-Methyl-4-phenylpyridinium -| ND1 group
  PINK1 -| ND1 group
  SNCA -| ND1 group
  Calcium cation -> VDAC1 group (VDAC1, SLC25A6, SLC25A4, SLC25A5, SLC25A31, PPIF, VDAC2, VDAC3)
  VDAC1 group -> 100654286 [CYC]/100657132 [CYC]
  100654286 [CYC]/100657132 [CYC] -> CASP9
  CASP9 -> CASP3
  TRAP1 -| 100654286 [CYC]/100657132 [CYC]
  PINK1 -/- HTRA2
  HTRA2 -| 100654286 [CYC]/100657132 [CYC]
  APAF1 -> CASP9
  Maneb -| CYTB group (CYTB, 100667241 [UQCRFS1], 100666414 [CYC1], 100674803 [QCR1], 100668947 [QCR2], 100676911 [QCR6], 100669937 [QCR7], 100662438 [QCR8], 100659857 [QCR9], 100666038 [QCR10])
  PINK1 -/- PRKN
  PRKN -/- MFN1/MFN2
  PARK7 -/- BCL2L1
  BCL2L1 -/- BAX
  BAX -> 100654286 [CYC]/100657132 [CYC]
  PRKN -/- BAX
  SNCA -| KIF5A group (KIF5A, KIF5C, KIF5B, KLC1, KLC2, KLC4)
  TUBAL3 group (TUBAL3, TUBA8, TUBA1B, 100660618 [TUBA], 100665312 [TUBA], 100670586 [TUBA], 100670866 [TUBA], 100671911 [TUBA], 100672207 [TUBA], 104846789 [TUBA]) --- TUBB1 group (TUBB1, TUBB6, TUBB, TUBB4B, 100653679 [TUBB], 100666773 [TUBB], 100667055 [TUBB], 100671690 [TUBB])
  Reactive oxygen species -| KEAP1; TXN2/TXNDC2
  TXN2/TXNDC2 -| the complex of DAXX + MAP3K5
  the complex of DAXX + MAP3K5 -> MAPK9/MAPK10/MAPK8
  KEAP1 -| NFE2L2
  NFE2L2 => TXN2/TXNDC2
  DAXX -/- PARK7; TP53
  PARK7 -/- the complex of DAXX + MAP3K5; NFE2L2; TP53
  TP53 => DUSP1

Genes:
  SDHA (100141371): succinate dehydrogenase [ubiquinone] flavoprotein subunit, mitochondrial [K00234; EC 1.3.5.1]
  SDHB (100141376): succinate dehydrogenase [ubiquinone] iron-sulfur subunit, mitochondrial [K00235; EC 1.3.5.1]
  SDHC (100672637): succinate dehydrogenase cytochrome b560 subunit, mitochondrial [K00236]
  100655924: succinate dehydrogenase (ubiquinone) membrane anchor subunit [K00237]
  SDHD (100668090): succinate dehydrogenase [ubiquinone] cytochrome b small subunit, mitochondrial [K00237]
  MAOB (100661468): amine oxidase [flavin-containing] B isoform X1 [K00274; EC 1.4.3.4]
  MAOA (100662037): amine oxidase [flavin-containing] A [K00274; EC 1.4.3.4]
  100667241: ubiquinol-cytochrome c reductase iron-sulfur subunit [K00411; EC 7.1.1.8]
  CYTB (808783): cytochrome b [K00412]
  100666414: ubiquinol-cytochrome c reductase cytochrome c1 subunit [K00413]
  100674803: ubiquinol-cytochrome c reductase core subunit 1 [K00414]
  100668947: ubiquinol-cytochrome c reductase core subunit 2 [K00415]
  100676911: ubiquinol-cytochrome c reductase subunit 6 [K00416]
  100669937: ubiquinol-cytochrome c reductase subunit 7 [K00417]
  100662438: ubiquinol-cytochrome c reductase subunit 8 [K00418]
  100659857: ubiquinol-cytochrome c reductase subunit 9 [K00419]
  100666038: ubiquinol-cytochrome c reductase subunit 10 [K00420]
  PLCG1 (100677739): 1-phosphatidylinositol 4,5-bisphosphate phosphodiesterase gamma-1 isoform X1 [K01116; EC 3.1.4.11]
  APAF1 (100665091): apoptotic protease-activating factor 1 isoform X2 [K02084]
  ATP6 (808788): ATP synthase F0 subunit 6 [K02126]
  ATP5PB (100675936): ATP synthase F(0) complex subunit B1, mitochondrial isoform X1 [K02127]
  ATP5MC3 (100657700): ATP synthase F(0) complex subunit C3, mitochondrial [K02128]
  ATP5MC2 (100663668): ATP synthase F(0) complex subunit C2, mitochondrial isoform X2 [K02128]
  ATP5MC1 (100675957): ATP synthase F(0) complex subunit C1, mitochondrial [K02128]
  ATP5PF (100657531): ATP synthase-coupling factor 6, mitochondrial [K02131]
  ATP5F1A (100666715): ATP synthase subunit alpha, mitochondrial [K02132]
  ATP5F1B (100673733): ATP synthase subunit beta, mitochondrial [K02133; EC 7.1.2.2]
  ATP5F1D (100676000): ATP synthase subunit delta, mitochondrial [K02134]
  ATP5F1E (100669509): ATP synthase subunit epsilon, mitochondrial [K02135]
  111748544: F-type H+-transporting ATPase subunit epsilon [K02135]
  111749757: F-type H+-transporting ATPase subunit epsilon [K02135]
  ATP5F1C (100655730): ATP synthase subunit gamma, mitochondrial isoform X1 [K02136]
  ATP5PO (100670894): ATP synthase subunit O, mitochondrial isoform X1 [K02137]
  ATP5PD (100658039): ATP synthase subunit d, mitochondrial [K02138]
  BAX (100673560): apoptosis regulator BAX [K02159]
  CALM3 (100657612): calmodulin [K02183]
  100658208: calmodulin [K02183]
  CALML3 (100658962): calmodulin-like protein 3 [K02183]
  CALM1 (100663507): calmodulin-1 [K02183]
  CALM2 (100664679): calmodulin-2 [K02183]
  CALML4 (100669885): calmodulin-like protein 4 isoform X1 [K02183]
  CASP3 (100672256): caspase-3 isoform X2 [K02187; EC 3.4.22.56]
  COX1 (808791): cytochrome c oxidase subunit I [K02256; EC 7.1.1.9]
  COX2 (808790): cytochrome c oxidase subunit II [K02261]
  COX3 (808787): cytochrome c oxidase subunit III [K02262]
  100655578: cytochrome c oxidase subunit 4 [K02263]
  100659426: cytochrome c oxidase subunit 4 [K02263]
  100659010: cytochrome c oxidase subunit 5b [K02265]
  100663363: cytochrome c oxidase subunit 6a [K02266]
  100674944: cytochrome c oxidase subunit 6a [K02266]
  100656914: cytochrome c oxidase subunit 6b [K02267]
  100676021: cytochrome c oxidase subunit 6b [K02267]
  100673278: cytochrome c oxidase subunit 6c [K02268]
  100657307: cytochrome c oxidase subunit 7a [K02270]
  COX7A2L (100659078): cytochrome c oxidase subunit 7a [K02270]
  100663191: cytochrome c oxidase subunit 7a [K02270]
  100658215: cytochrome c oxidase subunit 7b [K02271]
  100666763: cytochrome c oxidase subunit 7b [K02271]
  111749980: cytochrome c oxidase subunit 7c [K02272]
  100665257: cytochrome c oxidase subunit 8 [K02273]
  DAXX (100660813): LOW QUALITY PROTEIN: death domain-associated protein 6 [K02308]
  PSMA1 (100673778): proteasome subunit alpha type-1 [K02725; EC 3.4.25.1]
  PSMA2 (100674793): proteasome subunit alpha type-2 [K02726; EC 3.4.25.1]
  PSMA3 (100668345): proteasome subunit alpha type-3 [K02727; EC 3.4.25.1]
  PSMA4 (100675388): proteasome subunit alpha type-4 [K02728; EC 3.4.25.1]
  PSMA5 (100667388): proteasome subunit alpha type-5 [K02729; EC 3.4.25.1]
  PSMA6 (100674800): proteasome subunit alpha type-6 isoform X1 [K02730; EC 3.4.25.1]
  PSMA7 (100667263): proteasome subunit alpha type-7 [K02731; EC 3.4.25.1]
  PSMA8 (100677532): proteasome subunit alpha type-7-like isoform X2 [K02731; EC 3.4.25.1]
  PSMB1 (100675710): proteasome subunit beta type-1 [K02732; EC 3.4.25.1]
  PSMB2 (100675396): proteasome subunit beta type-2 [K02734; EC 3.4.25.1]
  PSMB3 (100657374): proteasome subunit beta type-3 [K02735; EC 3.4.25.1]
  PSMB4 (100668161): proteasome subunit beta type-4 [K02736; EC 3.4.25.1]
  PSMB5 (100667823): proteasome subunit beta type-5 [K02737; EC 3.4.25.1]
  PSMB6 (100658596): proteasome subunit beta type-6 isoform X1 [K02738; EC 3.4.25.1]
  PSMB7 (100667667): proteasome subunit beta type-7 [K02739; EC 3.4.25.1]
  UBA52 (100669014): ubiquitin-60S ribosomal protein L40 isoform X1 [K02927]
  RPS27A (100672359): ubiquitin-40S ribosomal protein S27a [K02977]
  PSMD2 (100675949): 26S proteasome non-ATPase regulatory subunit 2 [K03028]
  PSMD4 (100668998): 26S proteasome non-ATPase regulatory subunit 4 [K03029]
  PSMD14 (100664059): 26S proteasome non-ATPase regulatory subunit 14 isoform X1 [K03030]
  PSMD8 (100659665): 26S proteasome non-ATPase regulatory subunit 8 [K03031]
  PSMD1 (100658706): 26S proteasome non-ATPase regulatory subunit 1 [K03032]
  PSMD3 (100663713): 26S proteasome non-ATPase regulatory subunit 3 [K03033]
  PSMD12 (100666567): 26S proteasome non-ATPase regulatory subunit 12 [K03035]
  PSMD11 (100667038): LOW QUALITY PROTEIN: 26S proteasome non-ATPase regulatory subunit 11 [K03036]
  PSMD6 (100676035): 26S proteasome non-ATPase regulatory subunit 6 [K03037]
  PSMD7 (100663252): 26S proteasome non-ATPase regulatory subunit 7 [K03038]
  PSMD13 (100657505): 26S proteasome non-ATPase regulatory subunit 13 [K03039]
  PSMC2 (100670501): 26S proteasome regulatory subunit 7 [K03061]
  PSMC1 (100659329): 26S proteasome regulatory subunit 4 [K03062]
  PSMC4 (100662420): 26S proteasome regulatory subunit 6B [K03063]
  PSMC6 (100674424): 26S proteasome regulatory subunit 10B [K03064]
  PSMC3 (100664946): 26S proteasome regulatory subunit 6A isoform X1 [K03065]
  PSMC5 (100669867): 26S proteasome regulatory subunit 8 [K03066]
  UBA1 (100666571): LOW QUALITY PROTEIN: ubiquitin-like modifier-activating enzyme 1 [K03178; EC 6.2.1.45]
  EIF2S1 (100658479): eukaryotic translation initiation factor 2 subunit 1 isoform X1 [K03237]
  TXN2 (100672083): thioredoxin, mitochondrial [K03671]
  TXNDC2 (111749629): thioredoxin domain-containing protein 2 [K03671]
  ND1 (808794): NADH dehydrogenase subunit 1 [K03878; EC 7.1.1.2]
  ND2 (808792): NADH dehydrogenase subunit 2 [K03879; EC 7.1.1.2]
  ND3 (808786): NADH dehydrogenase subunit 3 [K03880; EC 7.1.1.2]
  ND4 (808784): NADH dehydrogenase subunit 4 [K03881; EC 7.1.1.2]
  ND4L (808785): NADH dehydrogenase subunit 4L [K03882; EC 7.1.1.2]
  ND5 (808793): NADH dehydrogenase subunit 5 [K03883; EC 7.1.1.2]
  ND6 (808795): NADH dehydrogenase subunit 6 [K03884; EC 7.1.1.2]
  NDUFS1 (100677530): NADH-ubiquinone oxidoreductase 75 kDa subunit, mitochondrial isoform X1 [K03934; EC 7.1.1.2]
  NDUFS2 (100654713): NADH dehydrogenase [ubiquinone] iron-sulfur protein 2, mitochondrial isoform X1 [K03935; EC 7.1.1.2]
  NDUFS3 (100671569): NADH dehydrogenase [ubiquinone] iron-sulfur protein 3, mitochondrial isoform X1 [K03936; EC 7.1.1.2]
  NDUFS4 (100665872): NADH dehydrogenase [ubiquinone] iron-sulfur protein 4, mitochondrial [K03937]
  NDUFS5 (100669401): NADH dehydrogenase [ubiquinone] iron-sulfur protein 5 [K03938]
  NDUFS6 (100658561): NADH dehydrogenase [ubiquinone] iron-sulfur protein 6, mitochondrial [K03939]
  NDUFS7 (100677129): NADH dehydrogenase [ubiquinone] iron-sulfur protein 7, mitochondrial [K03940; EC 7.1.1.2]
  NDUFS8 (100671885): NADH dehydrogenase [ubiquinone] iron-sulfur protein 8, mitochondrial [K03941; EC 7.1.1.2]
  NDUFV1 (100669323): NADH dehydrogenase [ubiquinone] flavoprotein 1, mitochondrial isoform X1 [K03942; EC 7.1.1.2]
  NDUFV2 (100673749): NADH dehydrogenase [ubiquinone] flavoprotein 2, mitochondrial [K03943; EC 7.1.1.2]
  NDUFV3 (100670560): NADH dehydrogenase [ubiquinone] flavoprotein 3, mitochondrial isoform X1 [K03944]
  NDUFA1 (111751867): NADH dehydrogenase [ubiquinone] 1 alpha subcomplex subunit 1 [K03945]
  NDUFA2 (100654461): NADH dehydrogenase [ubiquinone] 1 alpha subcomplex subunit 2 [K03946]
  NDUFA3 (100661324): NADH dehydrogenase [ubiquinone] 1 alpha subcomplex subunit 3 [K03947]
  100668904: NADH dehydrogenase (ubiquinone) 1 alpha subcomplex subunit 4 [K03948]
  COXFA4 (100669927): cytochrome c oxidase subunit NDUFA4 [K03948]
  COXFA4L2 (100676572): NADH dehydrogenase [ubiquinone] 1 alpha subcomplex subunit 4-like 2 [K03948]
  NDUFA5 (100661044): NADH dehydrogenase [ubiquinone] 1 alpha subcomplex subunit 5 [K03949]
  NDUFA6 (100654354): NADH dehydrogenase [ubiquinone] 1 alpha subcomplex subunit 6 [K03950]
  NDUFA7 (100663654): NADH dehydrogenase [ubiquinone] 1 alpha subcomplex subunit 7 [K03951]
  NDUFA8 (100675084): NADH dehydrogenase [ubiquinone] 1 alpha subcomplex subunit 8 [K03952]
  NDUFA9 (100669755): NADH dehydrogenase [ubiquinone] 1 alpha subcomplex subunit 9, mitochondrial [K03953]
  NDUFA10 (111752617): LOW QUALITY PROTEIN: NADH dehydrogenase [ubiquinone] 1 alpha subcomplex subunit 10, mitochondrial [K03954]
  NDUFAB1 (100671498): acyl carrier protein, mitochondrial [K03955]
  NDUFA11 (100675610): NADH dehydrogenase [ubiquinone] 1 alpha subcomplex subunit 11 [K03956]
  NDUFB1 (100660762): NADH dehydrogenase [ubiquinone] 1 beta subcomplex subunit 1 [K03957]
  NDUFB2 (100664407): NADH dehydrogenase [ubiquinone] 1 beta subcomplex subunit 2, mitochondrial [K03958]
  NDUFB3 (100661123): NADH dehydrogenase [ubiquinone] 1 beta subcomplex subunit 3 isoform X3 [K03959]
  NDUFB4 (100674815): NADH dehydrogenase [ubiquinone] 1 beta subcomplex subunit 4 [K03960]
  NDUFB5 (100669954): NADH dehydrogenase [ubiquinone] 1 beta subcomplex subunit 5, mitochondrial [K03961]
  NDUFB6 (100661329): LOW QUALITY PROTEIN: NADH dehydrogenase [ubiquinone] 1 beta subcomplex subunit 6 [K03962]
  NDUFB7 (100675297): NADH dehydrogenase [ubiquinone] 1 beta subcomplex subunit 7 [K03963]
  NDUFB8 (100663225): NADH dehydrogenase [ubiquinone] 1 beta subcomplex subunit 8, mitochondrial [K03964]
  NDUFB9 (100659326): NADH dehydrogenase [ubiquinone] 1 beta subcomplex subunit 9 [K03965]
  NDUFB10 (100664859): NADH dehydrogenase [ubiquinone] 1 beta subcomplex subunit 10 [K03966]
  NDUFC1 (100676791): NADH dehydrogenase [ubiquinone] 1 subunit C1, mitochondrial [K03967]
  104846185: NADH dehydrogenase (ubiquinone) 1 subunit C1 [K03967]
  NDUFC2 (100664015): NADH dehydrogenase [ubiquinone] 1 subunit C2 [K03968]
  DRD1 (100668498): D(1A) dopamine receptor [K04144]
  DRD2 (100671978): D(2) dopamine receptor [K04145]
  GPR37 (100668335): prosaposin receptor GPR37 [K04243]
  ADORA2A (100653783): adenosine receptor A2a [K04266]
  PRKACB (100656966): cAMP-dependent protein kinase catalytic subunit beta isoform X1 [K04345; EC 2.7.11.11]
  PRKACA (100674245): cAMP-dependent protein kinase catalytic subunit alpha [K04345; EC 2.7.11.11]
  ATF4 (100662521): cyclic AMP-dependent transcription factor ATF-4 isoform X2 [K04374]
  MAPT (100663624): microtubule-associated protein tau [K04380]
  CASP9 (100656597): caspase-9 isoform X3 [K04399; EC 3.4.22.62]
  MAP3K5 (100658813): mitogen-activated protein kinase kinase kinase 5 isoform X1 [K04426; EC 2.7.11.25]
  MAPK9 (100654943): mitogen-activated protein kinase 9 isoform X1 [K04440; EC 2.7.11.24]
  MAPK10 (100673395): mitogen-activated protein kinase 10 isoform X1 [K04440; EC 2.7.11.24]
  MAPK8 (100674229): mitogen-activated protein kinase 8 isoform X1 [K04440; EC 2.7.11.24]
  TP53 (100663725): cellular tumor antigen p53 isoform X1 [K04451]
  DDIT3 (100660941): DNA damage-inducible transcript 3 protein isoform X2 [K04452]
  CAMK2G (100653927): calcium/calmodulin-dependent protein kinase type II subunit gamma isoform X1 [K04515; EC 2.7.11.17]
  CAMK2B (100658516): calcium/calmodulin-dependent protein kinase type II subunit beta [K04515; EC 2.7.11.17]
  CAMK2D (100663321): calcium/calmodulin-dependent protein kinase type II subunit delta isoform X2 [K04515; EC 2.7.11.17]
  CAMK2A (104846071): calcium/calmodulin-dependent protein kinase type II subunit alpha [K04515; EC 2.7.11.17]
  SNCA (100568297): alpha-synuclein [K04528]
  100654874: ubiquitin-conjugating enzyme E2 L3 [K04552; EC 2.3.2.23]
  UBE2L3 (111753143): ubiquitin-conjugating enzyme E2 L3 [K04552; EC 2.3.2.23]
  UBE2L6 (100656917): ubiquitin/ISG15-conjugating enzyme E2 L6 [K04553; EC 2.3.2.23]
  UBE2J2 (100674248): ubiquitin-conjugating enzyme E2 J2 isoform X2 [K04554; EC 2.3.2.23]
  UBE2G2 (100664403): ubiquitin-conjugating enzyme E2 G2 isoform X2 [K04555; EC 2.3.2.23]
  PRKN (100665442): E3 ubiquitin-protein ligase parkin isoform X1 [K04556; EC 2.3.2.31]
  SEPTIN5 (100669042): septin-5 isoform X3 [K04557]
  SNCAIP (100658353): synphilin-1 [K04558]
  SOD1 (100675187): superoxide dismutase [Cu-Zn] [K04565; EC 1.15.1.1]
  BCL2L1 (100655646): bcl-2-like protein 1 isoform X1 [K04570]
  GNAI1 (100666344): guanine nucleotide-binding protein G(i) subunit alpha-1 [K04630]
  GNAI3 (100667957): LOW QUALITY PROTEIN: guanine nucleotide-binding protein G(k) subunit alpha [K04630]
  GNAI2 (100670234): guanine nucleotide-binding protein G(i) subunit alpha-2 [K04630]
  100655206: guanine nucleotide-binding protein G(s) subunit alpha isoform X1 [K04632]
  100669226: neuroendocrine secretory protein 55-like [K04632]
  GNAL (100665771): guanine nucleotide-binding protein G(olf) subunit alpha isoform X1 [K04633]
  ITPR1 (100665028): LOW QUALITY PROTEIN: inositol 1,4,5-trisphosphate receptor type 1 [K04958]
  ITPR2 (100667845): inositol 1,4,5-trisphosphate receptor type 2 [K04959]
  ITPR3 (100659666): LOW QUALITY PROTEIN: inositol 1,4,5-trisphosphate receptor type 3 [K04960]
  RYR3 (100663737): LOW QUALITY PROTEIN: ryanodine receptor 3 [K04963]
  SLC6A3 (100675742): sodium-dependent dopamine transporter [K05036]
  UCHL1 (100662483): ubiquitin carboxyl-terminal hydrolase L1 [K05611; EC 3.4.19.12]
  NFE2L2 (100655138): nuclear factor erythroid 2-related factor 2 isoform X1 [K05638]
  PARK7 (100664838): protein/nucleic acid deglycase DJ-1 isoform X1 [K05687; EC 3.5.1.124]
  PINK1 (100671477): serine/threonine-protein kinase PINK1, mitochondrial [K05688; EC 2.7.11.1]
  VDAC1 (100663098): voltage-dependent anion-selective channel protein 1 [K05862]
  SLC25A6 (100655324): ADP/ATP translocase 3 [K05863]
  SLC25A4 (100662489): LOW QUALITY PROTEIN: ADP/ATP translocase 1 [K05863]
  SLC25A5 (100664844): ADP/ATP translocase 2 [K05863]
  SLC25A31 (100669563): LOW QUALITY PROTEIN: ADP/ATP translocase 4 [K05863]
  MFN2 (100657545): mitofusin-2 [K06030; EC 3.6.5.-]
  ADRM1 (100666690): proteasomal ubiquitin receptor ADRM1 [K06691]
  PSMD9 (100676740): 26S proteasome non-ATPase regulatory subunit 9 [K06693]
  TUBAL3 (100658489): LOW QUALITY PROTEIN: tubulin alpha chain-like 3 [K07374]
  100660618: tubulin alpha-3 chain [K07374]
  TUBA8 (100661910): tubulin alpha-8 chain [K07374]
  100665312: tubulin alpha-1 chain-like [K07374]
  TUBA1B (100670303): tubulin alpha-1B chain [K07374]
  100670586: tubulin alpha-1A chain [K07374]
  100670866: tubulin alpha-1C chain [K07374]
  100671911: tubulin alpha-1D chain [K07374]
  100672207: tubulin alpha-4A chain isoform X2 [K07374]
  104846789: tubulin alpha-3 chain [K07374]
  100653679: tubulin beta-2A chain isoform X2 [K07375]
  TUBB1 (100656057): tubulin beta-1 chain [K07375]
  TUBB6 (100666335): tubulin beta-6 chain [K07375]
  100666773: tubulin beta chain-like [K07375]
  100667055: tubulin beta chain-like [K07375]
  TUBB (100670393): LOW QUALITY PROTEIN: tubulin beta chain [K07375]
  100671690: uncharacterized protein LOC100671690 [K07375]
  TUBB4B (104847353): tubulin beta-4B chain [K07375]
  ADCY5 (100670244): LOW QUALITY PROTEIN: adenylate cyclase type 5 [K08045; EC 4.6.1.1]
  SLC18A1 (100667118): chromaffin granule amine transporter isoform X1 [K08155]
  SLC18A2 (100668348): synaptic vesicular amine transporter [K08155]
  HTRA2 (100659066): serine protease HTRA2, mitochondrial [K08669; EC 3.4.21.108]
  100654286: cytochrome c [K08738]
  100657132: cytochrome c [K08738]
  UBB (100669427): polyubiquitin-B [K08770]
  UBC (100671221): ubiquitin B/C [K08770]
  LRRK2 (100675822): leucine-rich repeat serine/threonine-protein kinase 2 [K08844; EC 2.7.11.1]
  ERN1 (100668197): serine/threonine-protein kinase/endoribonuclease IRE1 isoform X1 [K08852; EC 2.7.11.1, 3.1.26.-]
  EIF2AK3 (100671700): LOW QUALITY PROTEIN: eukaryotic translation initiation factor 2-alpha kinase 3 [K08860; EC 2.7.11.1]
  XBP1 (100665921): LOW QUALITY PROTEIN: X-box-binding protein 1 [K09027]
  ATF6 (100674349): cyclic AMP-dependent transcription factor ATF-6 alpha [K09054]
  TRAP1 (100671493): LOW QUALITY PROTEIN: heat shock protein 75 kDa, mitochondrial [K09488]
  HSPA5 (100664821): 78 kDa glucose-regulated protein [K09490; EC 5.6.1.10]
  PPIF (100668630): peptidyl-prolyl cis-trans isomerase F, mitochondrial [K09565; EC 5.2.1.8]
  KIF5A (100655323): kinesin heavy chain [K10396; EC 5.6.1.3]
  KIF5C (100658646): kinesin heavy chain isoform X1 [K10396; EC 5.6.1.3]
  KIF5B (100664545): kinesin-1 heavy chain [K10396; EC 5.6.1.3]
  KLC1 (100656290): kinesin light chain 1 isoform X15 [K10407]
  KLC2 (100656819): LOW QUALITY PROTEIN: kinesin light chain 2 [K10407]
  KLC4 (100665650): kinesin light chain 4 [K10407]
  KEAP1 (100662208): kelch-like ECH-associated protein 1 [K10456]
  UBE2G1 (100675402): ubiquitin-conjugating enzyme E2 G1 [K10575; EC 2.3.2.23]
  UBE2J1 (100669809): ubiquitin-conjugating enzyme E2 J1 [K10578; EC 2.3.2.23]
  UBA7 (100674515): ubiquitin-like modifier-activating enzyme 7 isoform X1 [K10698; EC 6.2.1.45]
  SEM1 (100673272): 26S proteasome complex subunit SEM1 [K10881]
  NDUFB11 (100659182): NADH dehydrogenase [ubiquinone] 1 beta subcomplex subunit 11, mitochondrial [K11351]
  NDUFA12 (100661505): NADH dehydrogenase [ubiquinone] 1 alpha subcomplex subunit 12 [K11352]
  NDUFA13 (100674818): NADH dehydrogenase [ubiquinone] 1 alpha subcomplex subunit 13 isoform X1 [K11353]
  SLC39A3 (100657688): zinc transporter ZIP3 [K14709]
  SLC39A2 (100672097): zinc transporter ZIP2 isoform X3 [K14709]
  SLC39A1 (100673399): zinc transporter ZIP1 isoform X1 [K14709]
  SLC39A4 (100662918): LOW QUALITY PROTEIN: zinc transporter ZIP4 [K14710]
  SLC39A5 (100671145): zinc transporter ZIP5 [K14711]
  SLC39A6 (100669546): zinc transporter ZIP6 isoform X1 [K14712]
  SLC39A7 (100663268): zinc transporter SLC39A7 [K14713]
  SLC39A8 (100674152): zinc transporter ZIP8 [K14714]
  SLC39A9 (100662563): zinc transporter ZIP9 isoform X1 [K14715]
  SLC39A10 (100667285): LOW QUALITY PROTEIN: zinc transporter ZIP10 [K14716]
  SLC39A11 (100661178): zinc transporter ZIP11 isoform X2 [K14717]
  SLC39A12 (100671276): zinc transporter ZIP12 isoform X1 [K14718]
  SLC39A13 (100673195): LOW QUALITY PROTEIN: zinc transporter ZIP13 [K14719]
  SLC39A14 (100665119): zinc transporter ZIP14 [K14720]
  VDAC2 (100667776): voltage-dependent anion-selective channel protein 2 [K15040]
  VDAC3 (100656308): voltage-dependent anion-selective channel protein 3 [K15041]
  MCU (100662469): calcium uniporter protein, mitochondrial [K20858]
  DUSP1 (100665180): dual specificity protein phosphatase 1 [K21278; EC 3.1.3.16, 3.1.3.48]
  MFN1 (100657365): LOW QUALITY PROTEIN: mitofusin-1 [K21356; EC 3.6.5.-]
  SLC11A2 (100661689): natural resistance-associated macrophage protein 2 isoform X1 [K21398]
